# Bacterial secretion system - Thermococcus aciditolerans
KEGG pathway them03070
Organism: Thermococcus aciditolerans (Prokaryotes > Archaea > Methanobacteriota > Thermococcus)
Derived from the reference map by orthology, which does not show that the pathway is active here.
Class: Environmental Information Processing > Membrane transport

Gram-negative bacteria secrete a wide range of proteins whose functions include biogenesis of organelles, such as pilli and flagella, nutrient acquisition, virulence, and efflux of drugs and other toxins. Six distinct secretion systems have been shown to mediate protein export through the inner and outer membranes of Gram-negative bacteria. These pathways are highly conserved throughout the Gram-negative bacterial species. In Gram-positive bacteria, secreted proteins are commonly translocated across the single membrane by the Sec pathway or the two-arginine (Tat) pathway.

Genes:
* FPV09_08200: preprotein translocase subunit SecD [K03072]
* FPV09_08205: protein translocase subunit SecF [K03074]
* secY (FPV09_06375): preprotein translocase subunit SecY [K03076]
* ftsY (FPV09_03020): signal recognition particle-docking protein FtsY [K03110]
* FPV09_06025: signal recognition particle protein [K03106; EC 3.6.5.4]
